Pathway: Circadian rhythm - Rhinolophus hipposideros (lesser horseshoe bat)
KEGG pathway rhii04710
Organism: Rhinolophus hipposideros (lesser horseshoe bat) (Eukaryotes > Animals > Mammals > Chiroptera)
Projected from a reference pathway through KEGG orthologs, so not all of it need apply to this organism.
Only part of this genome's gene assignments is listed here.
Class: Organismal Systems > Environmental adaptation

Circadian rhythm is an internal biological clock, which enables to sustain an approximately 24-hour rhythm in the absence of environmental cues. In mammals, the circadian clock mechanism consists of cell-autonomous transcription-translation feedback loops that drive rhythmic, 24-hour expression patterns of core clock components. The first negative feedback loop is a rhythmic transcription of period genes (PER1, PER2, and PER3) and chryptochrome genes (CRY1 and CRY2). PER and CRY proteins form a heterodimer, which acts on the CLOCK/BMAL1 heterodimer to repress its own transcription. PER and CRY proteins are phosphorylated by casein kinase epsilon (CKIepsilon), which leads to degradation and restarting of the cycle. The second loop is a positive feedback loop driven by the CLOCK/BMAL1 heterodimer, which initiates transcription of target genes containing E-box cis-regulatory enhancer sequences.

[Interactions and regulation (reference wiring, genes placed by orthology)]
RORC is linked to BMAL1 (relation type not given).
BHLHE40 is linked to BMAL1 (relation type not given).
CSNK1D is linked to the complex of BMAL1 + NPAS2 (relation type not given).
The complex of BMAL1 + NPAS2 is linked to BHLHE40 (relation type not given).

[Genes]
BMAL1 (308504030): aryl hydrocarbon receptor nuclear translocator-like protein 1 [K02296]
SKP1 (308491469): S-phase kinase-associated protein 1 [K03094]
LOC308498772 (308498772): S-phase kinase-associated protein 1 [K03094]
LOC308503947 (308503947): S-phase kinase-associated protein 1 [K03094]
CUL1 (308492923): cullin 1 [K03347]
FBXW11 (308491633): F-box and WD-40 domain protein 1/11 [K03362]
BTRC (308508246): F-box and WD-40 domain protein 1/11 [K03362]
BHLHE40 (308507419): class B basic helix-loop-helix protein 2 [K03729]
RBX1 (308501740): E3 ubiquitin-protein ligase RBX1 [K03868; EC 2.3.2.32]
CREB1 (308498640): cyclic AMP-responsive element-binding protein 1 [K05870]
PRKAB2 (308487833): 5'-AMP-activated protein kinase, regulatory beta subunit [K07199]
PRKAB1 (308492502): 5'-AMP-activated protein kinase, regulatory beta subunit [K07199]
PRKAG2 (308492747): 5'-AMP-activated protein kinase, regulatory gamma subunit [K07200]
PRKAG3 (308498779): 5'-AMP-activated protein kinase, regulatory gamma subunit [K07200]
PRKAG1 (308502737): 5'-AMP-activated protein kinase, regulatory gamma subunit [K07200]
RORC (308510730): RAR-related orphan receptor gamma [K08534]
CSNK1D (308489216): casein kinase 1, delta [K08959; EC 2.7.11.1]
NPAS2 (308506169): neuronal PAS domain-containing protein 2 [K09026]
